RNA biosynthesis > RNA polymerase II-dependent transcription > transcription co-activation > SAGA complex > DUB histone deubiquitinating module > component SGF11
Cardamine hirsuta, MapMan bin assignment (PLAZA 5.0)

Identifier: 15.3.4.3.2.1
Parent bin: RNA biosynthesis > RNA polymerase II-dependent transcription > transcription co-activation > SAGA complex > DUB histone deubiquitinating module

Genes assigned to this bin (1):
- CARHR272410
